Organism: Glycine max
Source: MapMan bin assignment (MapMan store resource 533)

Nuclear pore complex (58):
LOC100794048, LOC100782831, LOC100780788, LOC100797325, LOC100786552, glyma.10g172000, LOC100779024, LOC100816316, LOC100807578, LOC100796588, LOC100803645, LOC100804833, LOC100817671, LOC100803145, LOC100782777, LOC100806289, glyma.u016500, LOC100785741, LOC100806517, LOC100818785, LOC100791857, LOC100795073, LOC100815527, LOC100778776, LOC100776992,
glyma.09g092000, LOC100790967, LOC100800150, LOC100798527, LOC100527204, LOC100778001, LOC100808599, LOC100819240, LOC100796560, LOC100783752, LOC100805204, LOC100803005, LOC100790851, LOC100801853, LOC100789177, LOC100803385, LOC100812825, glyma.12g163300, LOC100791608, glyma.18g261800, LOC100780148, LOC100780721, LOC100814339, LOC100788022, glyma.18g028200,
LOC100777660, LOC100786534, LOC100794352, LOC100781306, LOC100777616, LOC100797030, LOC100793167, LOC100811882

Nucleocytoplasmic transport (80):
glyma.18g175400, LOC100783023, glyma.16g097100, glyma.10g105100, LOC100814146, LOC100812358, LOC100792825, LOC100819800, glyma.03g055400, LOC100801426, LOC100785151, LOC100786446, LOC100806288, LOC100795339, LOC100777334, LOC100802384, LOC100800596, glyma.04g153200, LOC100780430, LOC100797431, LOC100783433, LOC100780183, LOC100780020, LOC100786647, LOC100781537,
LOC100805849, LOC100802578, LOC100775298, LOC100789135, glyma.01g093900, glyma.18g178800, LOC100793734, LOC100500395, LOC100813605, LOC100500437, LOC100780767, LOC100798469, LOC102660346, LOC100804346, LOC100801379, LOC100792702, LOC100808691, LOC100803866, LOC100785942, LOC100782006, LOC100793195, LOC100806017, glyma.18g005300, LOC100802075, glyma.18g178100,
LOC100815107, LOC100305680, LOC100813320, LOC100797267, LOC100813996, glyma.02g156200, LOC100818831, LOC100798786, LOC100808498, LOC100787600, LOC100785130, LOC100788910, LOC100804486, LOC100789688, LOC100796487, LOC100792804, LOC100813443, LOC100792837, LOC100805445, LOC100795772, LOC100791060, LOC100787912, glyma.14g135600, glyma.03g230700, LOC100775604,
LOC100782992, LOC100798125, LOC100790207, LOC100785398, LOC100813067

MapMan bin: Protein translocation > nucleus
Identifier: 23.5
Parent bin: Protein translocation
Child terms with annotated genes: Protein translocation > nucleus > nuclear pore complex (NPC) (58); Protein translocation > nucleus > nucleocytoplasmic transport (80)
